MapMan bin: Protein homeostasis > ubiquitin-proteasome system > ubiquitin-fold protein deconjugation > RUB deconjugation
Species: Setaria viridis
Database: MapMan bin assignment (PLAZA 5.0)
Identifier: 19.2.3.3
Parent bin: Protein homeostasis > ubiquitin-proteasome system > ubiquitin-fold protein deconjugation
Child terms with annotated genes: Protein homeostasis > ubiquitin-proteasome system > ubiquitin-fold protein deconjugation > RUB deconjugation > COP9 signalosome complex (8); Protein homeostasis > ubiquitin-proteasome system > ubiquitin-fold protein deconjugation > RUB deconjugation > deneddylase activities (9)

Protein homeostasis > ubiquitin-proteasome system > ubiquitin-fold protein deconjugation > RUB deconjugation > COP9 signalosome complex (8):
- LOC117845362 (COP9 signalosome complex subunit 7)
- LOC117850325 (COP9 signalosome complex subunit 5)
- LOC117839201 (COP9 signalosome complex subunit 1)
- LOC117859245 (COP9 signalosome complex subunit 2)
- LOC117865238 (COP9 signalosome complex subunit 8)
- LOC117839652 (COP9 signalosome complex subunit 4)
- LOC117860916 (COP9 signalosome complex subunit 6)
- Sevir.6G082400

Protein homeostasis > ubiquitin-proteasome system > ubiquitin-fold protein deconjugation > RUB deconjugation > deneddylase activities (9):
- LOC117859530 (ubiquitin carboxyl-terminal hydrolase 2)
- Sevir.5G009900
- LOC117862548 (ubiquitin carboxyl-terminal hydrolase 3)
- Sevir.6G225400
- LOC117838791 (ubiquitin carboxyl-terminal hydrolase 3)
- LOC117856952 (ubiquitin carboxyl-terminal hydrolase 2)
- LOC117848082 (ubiquitin carboxyl-terminal hydrolase 3)
- LOC117841618 (ubiquitin carboxyl-terminal hydrolase 2)
- Sevir.8G058600
